EMBL GEMs Marinobacterium jannaschii DSM 6295: Amino acids and related molecules
Organism: Marinobacterium jannaschii DSM 6295
10 reactions and 5 genes.
The model file names no subsystems; reactions are grouped by the subsystem or pathway that their identifiers have in BiGG, VMH, KEGG or MetaCyc, so a group may be only a fragment of its pathway.

reaction | equation | compartment | EC | gene rule | PMID
DHAD3: Dihydroxy acid dehydratase  2 3 dihydroxy 3 methylpentanoate | (R)-2,3-Dihydroxy-3-methylpentanoate -> H2O + R 2 Oxo 3 methylpentanoate | cytosol | - | - | -
ILEDHr: Isoleucine dehydrogenase | H2O + L-Isoleucine + NAD+ <-> H+ + NADH + Ammonium + R 2 Oxo 3 methylpentanoate | cytosol | 1.4.1.20, 1.4.1.9 | WP_027858654.1 | -
HIBD: 3 hydroxyisobutyrate dehydrogenase | NAD+ + 3-Hydroxy-2-methylpropanoate -> H+ + NADH + 2R 2 Methyl 3 oxopropanoate | cytosol | - | - | -
IZPN_1: Imidazolonepropionase | H2O + 4-Imidazolone-5-propanoate -> N-Formimidoyl-L-glutamate | cytosol | 3.5.2, 3.5.2.7 | WP_084332660.1 | -
FGLU_1: Formimidoylglutamase | H2O + N-Formimidoyl-L-glutamate -> L-Glutamate + Formamide | cytosol | 3.5.3.8 | - | -
HSTPTr: Histidinol phosphate transaminase | L-Glutamate + 3-(Imidazol-4-yl)-2-oxopropyl phosphate -> 2-Oxoglutarate + H+ + L-Histidinol phosphate | cytosol | 2.6.1.9 | WP_027859484.1 | -
MMSDHir: Methylmalonate semialdehyde dehydrogenase  acylating | CoA + NAD+ + S Methylmalonate semialdehyde -> CO2 + NADH + Propanoyl-CoA | cytosol | - | WP_027858760.1 | -
SHSL3: O succinylhomoserine lyase  methanethiol | O-Succinyl-L-homoserine + Methanethiol -> H+ + L-Methionine + Succinate | cytosol | 4.2.99.9 | - | -
METSR_S2: L methionine S oxide reductase  H2O2 | Hydrogen peroxide + L-Methionine -> H2O + L Methionine S oxide | cytosol | - | WP_027858202.1 | -
METSR_S1: L methionine S oxide reductase  trdrd | Reduced thioredoxin + L Methionine S oxide -> H2O + L-Methionine + Oxidized thioredoxin | cytosol | 1.8.4.13, 1.8.4.14 | WP_027858202.1 | -